Glycine biosynthesis in Saccharopolyspora hordei

Class: Amino-acid biosynthesis. Proteins placed by automatic annotation (unreviewed entries).

Sub-pathway: glycine from L-serine
Step 1 of 1: glycine hydroxymethyltransferase (EC 2.1.2.1). Genes: glyA (HNR68_002095, A0A853AH53), glyA (HNR68_003084, A0A853AIH9)
  (6R)-5,10-methylene-5,6,7,8-tetrahydrofolate + glycine + H2O = (6S)-5,6,7,8-tetrahydrofolate + L-serine [RHEA:15481]
